# Starch and sucrose metabolism - Rhizobium laguerreae
KEGG pathway rlw00500
Organism: Rhizobium laguerreae (Prokaryotes > Bacteria > Alphaproteobacteria > Rhizobium)
Projected from a reference pathway through KEGG orthologs, so not all of it need apply to this organism.
Class: Metabolism > Carbohydrate metabolism

## Trehalose biosynthesis, D-glucose-1P => trehalose (module M00565, complete in this genome)
(1) D-Glucose 1-phosphate => ADP-glucose. ATP + D-Glucose 1-phosphate <=> Diphosphate + ADP-glucose (R00948, EC 2.7.7.27). Catalysed by glucose-1-phosphate adenylyltransferase: glgC (RlegWSM1455_18445).
(2) ADP-glucose => Amylose. ADP-glucose + Amylose <=> ADP + Amylose (R02421, EC 2.4.1.21). Catalysed by starch synthase: glgA (RlegWSM1455_18450).
(3) Amylose <=> Starch (R02110, EC 2.4.1.18). Catalysed by 1,4-alpha-glucan branching enzyme: glgB (RlegWSM1455_18440), glgB (RlegWSM1455_28740), treZ (RlegWSM1455_28805), RlegWSM1455_09765.
(4) Starch => Maltodextrin. Starch + n H2O <=> (n+1) Maltodextrin (R11261, EC 3.2.1.68). Catalysed by isoamylase: glgX (RlegWSM1455_30155).
(5) Maltodextrin <=> 1-alpha-D-[(1->4)-alpha-D-Glucosyl](n-1)-alpha-D-glucopyranoside (R01824, EC 5.4.99.15). Catalysed by (1->4)-alpha-D-glucan 1-alpha-D-glucosylmutase: treY (RlegWSM1455_29230).
(6) 1-alpha-D-[(1->4)-alpha-D-Glucosyl](n-1)-alpha-D-glucopyranoside => alpha,alpha-Trehalose. 1-alpha-D-[(1->4)-alpha-D-Glucosyl](n-1)-alpha-D-glucopyranoside + H2O <=> alpha,alpha-Trehalose + Maltodextrin (R11256, EC 3.2.1.141). Catalysed by maltooligosyltrehalose trehalohydrolase: RlegWSM1455_16480.

## Glycogen degradation, glycogen => glucose-6P (module M00855, complete in this genome)
(1) Starch => D-Glucose 1-phosphate. Starch + Orthophosphate <=> Amylose + D-Glucose 1-phosphate (R02111, EC 2.4.1.1). Catalysed by glycogen phosphorylase: RlegWSM1455_18435; 4-alpha-glucanotransferase: malQ (RlegWSM1455_28810); glycogen debranching enzyme: glgX (RlegWSM1455_18460).
(2) D-Glucose 1-phosphate <=> D-Glucose 6-phosphate (R08639, EC 5.4.2.2). Catalysed by phosphoglucomutase: RlegWSM1455_18455.

## Further reactions
  D-Glucose 1-phosphate => UDP-glucose. UTP + D-Glucose 1-phosphate <=> Diphosphate + UDP-glucose (R00289, EC 2.7.7.9). Catalysed by UTP--glucose-1-phosphate uridylyltransferase: galU (RlegWSM1455_18265).
  D-Glucose 1-phosphate => CDP-glucose. CTP + D-Glucose 1-phosphate <=> Diphosphate + CDP-glucose (R00956, EC 2.7.7.33). Catalysed by glucose-1-phosphate cytidylyltransferase: rfbF (RlegWSM1455_22900).
  D-Glucose => D-Glucose 6-phosphate. ATP + D-Glucose <=> ADP + D-Glucose 6-phosphate (R00299, EC 2.7.1.2). Catalysed by glucokinase: RlegWSM1455_22560; glucokinase: RlegWSM1455_24090.
  D-Glucose 6-phosphate <=> D-Fructose 6-phosphate (R00771, EC 5.3.1.9). Catalysed by glucose-6-phosphate isomerase: pgi (RlegWSM1455_00695).
  UDP-glucose + D-Glucose 6-phosphate => alpha,alpha'-Trehalose 6-phosphate. UDP-glucose + alpha-D-Glucose 6-phosphate <=> UDP + alpha,alpha'-Trehalose 6-phosphate (R02737, EC 2.4.1.15). Catalysed by trehalose 6-phosphate synthase: otsA (RlegWSM1455_00690).
  alpha,alpha'-Trehalose 6-phosphate => alpha,alpha-Trehalose. alpha,alpha'-Trehalose 6-phosphate + H2O <=> alpha,alpha-Trehalose + Orthophosphate (R02778, EC 3.1.3.12). Catalysed by trehalose 6-phosphate phosphatase: otsB (RlegWSM1455_34235).
  alpha-Maltose 1-phosphate => Amylose. alpha-Maltose 1-phosphate + Amylose(n) <=> Orthophosphate + Amylose(n+2) (R09994, EC 2.4.99.16). Catalysed by starch synthase (maltosyl-transferring): RlegWSM1455_28730.
  Cellobiose => D-Glucose. Cellobiose + H2O <=> 2 D-Glucose (R00306, EC 3.2.1.21). Catalysed by beta-glucosidase: RlegWSM1455_25500; beta-glucosidase: RlegWSM1455_18700.
  Cellulose => Cellodextrin. Cellulose + H2O <=> Cellulose + Cellodextrin (R11307, EC 3.2.1.4). Catalysed by endoglucanase: RlegWSM1455_21850, RlegWSM1455_22835.
  Cellodextrin => Cellobiose + D-Glucose. Cellodextrin + (n-2) H2O <=> (n-2) D-Glucose + Cellobiose (R02887, EC 3.2.1.21). Catalysed by beta-glucosidase: RlegWSM1455_25500; beta-glucosidase: RlegWSM1455_18700.
  Cellodextrin <=> Cellobiose (R11308, EC 3.2.1.4). Catalysed by endoglucanase: RlegWSM1455_21850, RlegWSM1455_22835.
  Starch => D-Glucose. Starch + H2O <=> D-Glucose + Starch (R01790, EC 3.2.1.3). Catalysed by glucoamylase: RlegWSM1455_25865.
  Starch <=> Dextrin + Maltose (R02112, EC 3.2.1.1). Catalysed by maltose alpha-D-glucosyltransferase / alpha-amylase: RlegWSM1455_16500, treS (RlegWSM1455_28735), RlegWSM1455_10695.
  Maltose => D-Glucose. Maltose + H2O <=> 2 D-Glucose (R00028, EC 3.2.1.20). Catalysed by alpha-glucosidase: RlegWSM1455_15580, RlegWSM1455_01855.
  Maltose <=> alpha,alpha-Trehalose (R01557, EC 5.4.99.16). Catalysed by maltose alpha-D-glucosyltransferase / alpha-amylase: RlegWSM1455_16500, treS, RlegWSM1455_10695.
  Maltose => D-Glucose + Amylose. Amylose + n D-Glucose <=> n Maltose (R05196, EC 2.4.1.25). Catalysed by 4-alpha-glucanotransferase: malQ.
  Dextrin => D-Glucose. Dextrin + H2O <=> D-Glucose + Dextrin (R01791, EC 3.2.1.10, 3.2.1.3). Catalysed by glucoamylase: RlegWSM1455_25865; oligo-1,6-glucosidase: RlegWSM1455_16505.
  Maltodextrin => Maltose. Maltodextrin + H2O <=> Maltose (R11262, EC 3.2.1.1). Catalysed by maltose alpha-D-glucosyltransferase / alpha-amylase: RlegWSM1455_16500, treS, RlegWSM1455_10695.
  Sucrose => D-Glucose + D-Fructose. Sucrose + H2O <=> D-Fructose + D-Glucose (R00801, EC 3.2.1.10, 3.2.1.20, 3.2.1.26). Catalysed by oligo-1,6-glucosidase: RlegWSM1455_16505; alpha-glucosidase: RlegWSM1455_15580, RlegWSM1455_01855; beta-fructofuranosidase: RlegWSM1455_28185.
  D-Fructose => D-Fructose 6-phosphate. ATP + D-Fructose <=> ADP + D-Fructose 6-phosphate (R00760, EC 2.7.1.4). Catalysed by fructokinase: RlegWSM1455_00685.
  Sucrose 6-phosphate => D-Fructose + D-Glucose 6-phosphate. Sucrose 6-phosphate + H2O <=> D-Fructose + D-Glucose 6-phosphate (R03921, EC 3.2.1.26). Catalysed by beta-fructofuranosidase: RlegWSM1455_28185.
  Isomaltose => D-Glucose. Isomaltose + H2O <=> alpha-D-Glucose + D-Glucose (R01718, EC 3.2.1.10). Catalysed by oligo-1,6-glucosidase: RlegWSM1455_16505.
  UDP-glucose => Cellulose. UDP-glucose + Cellulose <=> UDP + Cellulose (R02889, EC 2.4.1.12). Catalysed by cellulose synthase (UDP-forming): bcsA (RlegWSM1455_06490).
  beta-D-Glucoside => D-Glucose. beta-D-Glucoside + H2O <=> D-Glucose + ROH (R03527, EC 3.2.1.21). Catalysed by beta-glucosidase: RlegWSM1455_25500; beta-glucosidase: RlegWSM1455_18700.

## Compounds on the reference map, across all species
UDP-glucose; D-Glucose; D-Fructose 6-phosphate; Sucrose; D-Glucose 6-phosphate; D-Fructose; D-Glucose 1-phosphate; Cellobiose; Maltose; Isomaltose; Starch; Dextran; GDP-glucose; ADP-glucose; CDP-glucose; beta-D-Glucose 1-phosphate; alpha,alpha'-Trehalose 6-phosphate; Amylose; Dextrin; Cellulose; beta-D-Glucoside; 1,3-beta-D-Glucan; Cyclomaltodextrin; alpha,alpha-Trehalose; alpha-D-Glucose 1,6-bisphosphate; Levanbiose; Cellodextrin; Maltodextrin; Sucrose 6'-phosphate; Maltose 6'-phosphate; (2,1-beta-D-Fructosyl)n; 6-Phospho-beta-D-glucosyl-(1,4)-D-glucose; 3-Ketosucrose; Levan; 1-alpha-D-[(1->4)-alpha-D-Glucosyl](n-1)-alpha-D-glucopyranoside; Sucrose 6-phosphate; alpha-Maltose 1-phosphate

## Modules complete in this genome
  Trehalose biosynthesis, D-glucose-1P => trehalose (M00565)
  Glycogen degradation, glycogen => glucose-6P (M00855)
  Glycogen biosynthesis, glucose-1P => glycogen/starch (M00854)

## Related pathways
  Glycolysis / Gluconeogenesis; Amino sugar and nucleotide sugar metabolism
